# Atrazine degradation - Pseudomonas koreensis
KEGG pathway pkr00791
Organism: Pseudomonas koreensis (Prokaryotes > Bacteria > other Gammaproteobacteria > Pseudomonas)
Genes are placed on KEGG's reference pathway by orthology. The organism may not use every step.
Class: Metabolism > Xenobiotics biodegradation and metabolism

[Reactions]
  Urea => CO2. Urea + H2O <=> CO2 + 2 Ammonia (R00131, EC 3.5.1.5). Catalysed by urease subunit alpha: ureC (AYO71_05680); urease subunit beta: ureB (AYO71_05685); urease subunit gamma: ureA (AYO71_05700).
  Urea => Urea-1-carboxylate. ATP + Urea + HCO3- <=> ADP + Orthophosphate + Urea-1-carboxylate (R00774, EC 6.3.4.6). Catalysed by urea/guanidine carboxylase: AYO71_09355.
  Urea-1-carboxylate => CO2. Urea-1-carboxylate + H2O <=> 2 CO2 + 2 Ammonia (R00005, EC 3.5.1.54). Catalysed by allophanate hydrolase: AYO71_09350.
  Urea => HCO3-. Urea + 2 H2O <=> HCO3- + 2 Ammonia (R13420, EC 3.5.1.5). Catalysed by urease subunit alpha: ureC; urease subunit beta: ureB; urease subunit gamma: ureA.
  ATP + Guanidine + HCO3- <=> ADP + Orthophosphate + Carboxyguanidine (R13626, EC 6.3.4.26). Catalysed by urea/guanidine carboxylase: AYO71_09355.
